A KEGG organism pathway
Organism: Citromicrobium sp. JL477 (Prokaryotes > Bacteria > Alphaproteobacteria > Citromicrobium)
Genes are placed on KEGG's reference pathway by orthology. The organism may not use every step.
Only part of this genome's gene assignments is listed here.

## Genes
WG74_08075: polynucleotide adenylyltransferase [K00970; EC 2.7.7.19]
eno (WG74_09965): enolase 1/2/3 [K01689; EC 4.2.1.11]
WG74_02690: transcription termination factor Rho [K03628]
WG74_14470: ATP-dependent DNA helicase RecQ [K03654; EC 5.6.2.4]
dnaK (WG74_09580): molecular chaperone DnaK [K04043]
groEL (WG74_01210): chaperonin GroEL [K04077; EC 5.6.1.7]
WG74_11880: DEAD/DEAH box helicase [K05592; EC 5.6.2.7]
WG74_11010: ribonuclease [K08300; EC 3.1.26.12]

Name of this pathway: RNA degradation - Citromicrobium sp. JL477
KEGG pathway cij03018
Class: Genetic Information Processing > Folding, sorting and degradation

The correct processing, quality control and turnover of cellular RNA molecules are critical to many aspects in the expression of genetic information. In eukaryotes, two major pathways of mRNA decay exist and both pathways are initiated by poly(A) shortening of the mRNA. In the 5' to 3' pathway, this is followed by decapping which then permits the 5' to 3' exonucleolytic degradation of transcripts. In the 3' to 5' pathway, the exosome, a large multisubunit complex, plays a key role. The exosome exists in archaeal cells, too. In bacteria, endoribonuclease E, a key enzyme involved in RNA decay and processing, organizes a protein complex called degradosome. RNase E or R interacts with the phosphate-dependent exoribonuclease polynucleotide phosphorylase, DEAD-box helicases, and additional factors in the RNA-degrading complex.
